# Sulfur metabolism - Galdieria sulphuraria
KEGG pathway gsl00920
Organism: Galdieria sulphuraria (Eukaryotes > Plants > Red algae > Bangiophyceae)
Derived from the reference map by orthology, which does not show that the pathway is active here.
Class: Metabolism > Energy metabolism

Assimilatory sulfate reduction, plants, sulfate => H2S (module M00987, complete in this genome):
1. Sulfate <=> Adenylyl sulfate. ATP + Sulfate <=> Diphosphate + Adenylyl sulfate (R00529, EC 2.7.7.4). Catalysed by 3'-phosphoadenosine 5'-phosphosulfate synthase: Gasu_08490.
2. Adenylyl sulfate => Sulfite. AMP + Sulfite + Glutathione disulfide <=> Adenylyl sulfate + 2 Glutathione (R05717, EC 1.8.4.9). Catalysed by adenylyl-sulfate reductase (glutathione): Gasu_09200.
3. Sulfite <=> Hydrogen sulfide. Hydrogen sulfide + 6 Oxidized ferredoxin + 3 H2O <=> Sulfite + 6 Reduced ferredoxin + 6 H+ (R00859, EC 1.8.7.1). Catalysed by sulfite reductase (ferredoxin): Gasu_27710.

Cysteine biosynthesis, serine => cysteine (module M00021, complete in this genome):
1. L-Serine => O-Acetyl-L-serine. L-Serine + Acetyl-CoA <=> O-Acetyl-L-serine + CoA (R00586, EC 2.3.1.30). Catalysed by serine O-acetyltransferase: Gasu_43310, Gasu_48740.
2. O-Acetyl-L-serine + Hydrogen sulfide => L-Cysteine. O-Acetyl-L-serine + Hydrogen sulfide <=> L-Cysteine + Acetate (R00897, EC 2.5.1.47). Catalysed by cysteine synthase: Gasu_24750.

Further reactions:
Adenylyl sulfate => 3'-Phosphoadenylyl sulfate. ATP + Adenylyl sulfate <=> ADP + 3'-Phosphoadenylyl sulfate (R00509, EC 2.7.1.25). Catalysed by adenylylsulfate kinase: Gasu_42650; 3'-phosphoadenosine 5'-phosphosulfate synthase: Gasu_08490.
Sulfite <=> Hydrogen sulfide. Hydrogen sulfide + 3 NADP+ + 3 H2O <=> Sulfite + 3 NADPH + 3 H+ (R00858, EC 1.8.1.2). Catalysed by sulfite reductase (NADPH) flavoprotein alpha-component: Gasu_00750.
Sulfate <=> Adenylyl sulfate. ADP + Sulfate <=> Orthophosphate + Adenylyl sulfate (R00530, EC 2.7.7.5). Catalysed by sulfate adenylyltransferase (ADP) / adenylylsulfatase: Gasu_34150.
Adenylyl sulfate => Sulfate. Adenylyl sulfate + H2O <=> AMP + Sulfate (R00531, EC 3.6.2.1). Catalysed by sulfate adenylyltransferase (ADP) / adenylylsulfatase: Gasu_34150.
3'-Phosphoadenylyl sulfate => Adenylyl sulfate. 3'-Phosphoadenylyl sulfate + H2O <=> Adenylyl sulfate + Orthophosphate (R00508, EC 3.1.3.7). Catalysed by 3'(2'), 5'-bisphosphate nucleotidase / inositol polyphosphate 1-phosphatase: Gasu_16130.
Sulfite => Sulfate. Sulfite + Oxygen + H2O <=> Sulfate + Hydrogen peroxide (R00533, EC 1.8.3.1). Catalysed by sulfite oxidase: Gasu_55380.
S-Sulfanylglutathione => Sulfite. S-Sulfanylglutathione + Oxygen + H2O <=> Glutathione + Sulfite (R08678, EC 1.13.11.18). Catalysed by sulfur dioxygenase: Gasu_08440.
Thiosulfate => Sulfite. Thiosulfate + Cyanide ion <=> Sulfite + Thiocyanate (R01931, EC 2.8.1.1). Catalysed by thiosulfate/3-mercaptopyruvate sulfurtransferase: Gasu_60440.

Other genes on the map:
cysT (JL72_p036): sulfate transport system permease protein [K02046]
Gasu_39980: [pt] ABC transporter, sulfate transport, permease protein [K02047]
cysW (JL72_p037): sulfate transport system permease protein [K02047]

Modules complete in this genome:
Cysteine biosynthesis, serine => cysteine (M00021)
Assimilatory sulfate reduction, plants, sulfate => H2S (M00987)
